L-arginine biosynthesis in Oxobacter pfennigii

Class: Amino-acid biosynthesis. Proteins placed by automatic annotation (unreviewed entries).

Sub-pathway: N(2)-acetyl-L-ornithine from L-glutamate
Step 1 of 4: amino-acid N-acetyltransferase (EC 2.3.1.1); glutamate N-acetyltransferase (EC 2.3.1.35). Genes: argJ (OXPF_03480, A0A0N8NTV4)
  L-glutamate + acetyl-CoA = N-acetyl-L-glutamate + CoA + H(+) [RHEA:24292]
  N(2)-acetyl-L-ornithine + L-glutamate = N-acetyl-L-glutamate + L-ornithine [RHEA:15349]
Step 2 of 4: acetylglutamate kinase (EC 2.7.2.8). Genes: argB (OXPF_03490, A0A0P8WB84)
  N-acetyl-L-glutamate + ATP = N-acetyl-L-glutamyl 5-phosphate + ADP [RHEA:14629]
Step 3 of 4: N-acetyl-gamma-glutamyl-phosphate reductase (EC 1.2.1.38). Genes: argC (OXPF_03470, A0A0P8Z171)
  N-acetyl-L-glutamate 5-semialdehyde + phosphate + NADP(+) = N-acetyl-L-glutamyl 5-phosphate + NADPH + H(+) [RHEA:21588]
Step 4 of 4: acetylornithine transaminase (EC 2.6.1.11). Genes: argD_2 (OXPF_03500, A0A0P8WDB3)
  N(2)-acetyl-L-ornithine + 2-oxoglutarate = N-acetyl-L-glutamate 5-semialdehyde + L-glutamate [RHEA:18049]

Sub-pathway: carbamoyl phosphate from bicarbonate
Step 1 of 1: carbamoyl-phosphate synthase (glutamine-hydrolyzing) (EC 6.3.5.5). Genes: carA_2 (OXPF_41130, A0A0N8NSL0), carA_1 (OXPF_04350, A0A0P8WDG0)
  hydrogencarbonate + L-glutamine + 2 ATP + H2O = carbamoyl phosphate + L-glutamate + 2 ADP + phosphate + 2 H(+) [RHEA:18633]
  L-glutamine + H2O = L-glutamate + NH4(+) [RHEA:15889]
Step 1 of 1: carbamoyl-phosphate synthase (glutamine-hydrolyzing) (EC 6.3.5.5); carbamoyl-phosphate synthase (ammonia) (EC 6.3.4.16). Genes: carB_1 (OXPF_04360, A0A0P8X586), carB_2 (OXPF_41120, A0A0P9AB91)
  hydrogencarbonate + L-glutamine + 2 ATP + H2O = carbamoyl phosphate + L-glutamate + 2 ADP + phosphate + 2 H(+) [RHEA:18633]
  hydrogencarbonate + NH4(+) + 2 ATP = carbamoyl phosphate + 2 ADP + phosphate + 2 H(+) [RHEA:18029]

Sub-pathway: L-arginine from L-ornithine and carbamoyl phosphate
Step 2 of 3: argininosuccinate synthase (EC 6.3.4.5). Genes: argG (OXPF_23520, A0A0N8NT92)
  L-citrulline + L-aspartate + ATP = 2-(N(omega)-L-arginino)succinate + AMP + diphosphate + H(+) [RHEA:10932]
Step 3 of 3: argininosuccinate lyase (EC 4.3.2.1). Genes: argH1 (OXPF_23530, A0A0P8YAX6)
  2-(N(omega)-L-arginino)succinate = fumarate + L-arginine [RHEA:24020]

Not placed at a step:
Other members. Genes: argR (OXPF_13810, A0A0P8WAB0)
